L-leucine degradation in Hylia prasina

Class: Amino-acid degradation. Proteins placed by automatic annotation (unreviewed entries).

Sub-pathway: (S)-3-hydroxy-3-methylglutaryl-CoA from 3-isovaleryl-CoA
Step 2 of 3: methylcrotonoyl-CoA carboxylase (EC 6.4.1.4). Genes: HYLPRA_R02632 (A0A7K5WHS2), Mccc2 (HYLPRA_R09874, A0A7K5WQ14)
  3-methylbut-2-enoyl-CoA + hydrogencarbonate + ATP = 3-methyl-(2E)-glutaconyl-CoA + ADP + phosphate + H(+) [RHEA:13589]
